Fatty acid beta-oxidation in Rozella allomycis CSF55

Class: Lipid metabolism. Proteins placed by automatic annotation (unreviewed entries).

Member: enoyl-CoA hydratase 2 (EC 4.2.1.119); (3R)-hydroxyacyl-CoA dehydrogenase (EC 1.1.1.n12). Genes: O9G_004270 (A0A075B3G5)
  a (3R)-3-hydroxyacyl-CoA = a (2E)-enoyl-CoA + H2O [RHEA:26526]
  a (3R)-3-hydroxyacyl-CoA + NAD(+) = a 3-oxoacyl-CoA + NADH + H(+) [RHEA:32711]
Other members. Genes: O9G_002435 (A0A075AX49)
